Organism: Panicum hallii
Source: MapMan bin assignment (PLAZA 5.0)

Genes assigned to this bin (1):
- Pahal.3G240900

MapMan bin: RNA processing > pre-mRNA splicing > U2-type-intron-specific major spliceosome > U4/U6 U5 small nuclear ribonucleoprotein particle (snRNP) > protein factor (SNU23)
Identifier: 16.2.1.5.2
Parent bin: RNA processing > pre-mRNA splicing > U2-type-intron-specific major spliceosome > U4/U6 U5 small nuclear ribonucleoprotein particle (snRNP)
